One subsystem of AGORA2 Brevibacterium linens BL2, a genome-scale metabolic model of Brevibacterium linens BL2, version 2.01: 15 reactions and 11 genes.

reaction | equation | compartment | EC | gene rule | PMID
Cytosine Deaminase | cytosine + H2O + H+ => Ammonium + uracil | cytosol | 3.5.4.1 | g.878.peg.880 | -
Pyrimidine-Nucleoside Phosphorylase (Uracil) | phosphate + Uridine <=> alpha-D-Ribose 1-phosphate + uracil | cytosol | 2.4.2.2, 2.4.2.3 | g.878.peg.3313 | -
pyrimidine nucleoside phosphorylase cytosine | cytosine + alpha-D-Ribose 1-phosphate <=> Cytidine + phosphate | cytosol | 2.4.2.2 | g.878.peg.3313 | -
Cytidine Deaminase | Cytidine + H2O + H+ => Ammonium + Uridine | cytosol | 3.5.4.5 | (g.878.peg.3493 or g.878.peg.76) or g.878.peg.2480 | -
dCTP aminohydrolase (dUMP-forming) | dCTP + 2 H2O => dUMP + Ammonium + Diphosphate | cytosol | - | g.878.peg.3493 or g.878.peg.76 | -
5-Nucleotidase (dUMP) | dUMP + H2O => Deoxyuridine + phosphate | cytosol | 3.1.3.5, 3.1.3.89 | g.878.peg.1585 or g.878.peg.1534 | -
Dihydropyrimidinase (5, 6-Dihydrouracil) | 5,6-dihydrouracil + H2O => N-carbamoyl-beta-alaninate + H+ | cytosol | 3.5.2.2 | g.878.peg.35 or g.878.peg.737 | -
Dihydropyrimidinase (Dihydrothymine) | 5,6-dihydrothymine + H2O => 3-Ureidoisobutyrate + H+ | cytosol | 3.5.2.2 | g.878.peg.737 or g.878.peg.35 | -
DUTP Diphosphatase | dUTP + H2O => dUMP + H+ + Diphosphate | cytosol | 3.6.1.-, 3.6.1.23, 3.6.1.9 | g.878.peg.2953 or g.878.peg.2248 | -
5-Methylcytosine aminohydrolase | 5-Methylcytosine + H2O + H+ => Ammonium + Thymine | cytosol | 3.5.4.1 | g.878.peg.880 | -
5-Nucleotidase (UMP) | H2O + UMP => phosphate + Uridine | cytosol | 3.1.3.5 | g.878.peg.1534 or g.878.peg.1585 | -
5-Nucleotidase (dCMP) | dCMP + H2O => Deoxycytidine + phosphate | cytosol | 3.1.3.5, 3.1.3.89 | g.878.peg.1585 or g.878.peg.1534 | -
Deoxycytidine Deaminase | Deoxycytidine + H2O + H+ => Deoxyuridine + Ammonium | cytosol | 3.5.4.5 | (g.878.peg.76 or g.878.peg.3493) or g.878.peg.2480 | -
5-Nucleotidase (CMP) | CMP + H2O => Cytidine + phosphate | cytosol | 3.1.3.5, 3.1.3.91 | g.878.peg.1534 or g.878.peg.1585 | -
5-Nucleotidase (dTMP) | dTMP + H2O => phosphate + Thymidine | cytosol | 3.1.3.35, 3.1.3.5, 3.1.3.89 | g.878.peg.1534 or g.878.peg.1585 | -

Genes: g.878.peg.880, g.878.peg.3493, g.878.peg.76, g.878.peg.2480, g.878.peg.35, g.878.peg.737, g.878.peg.2953, g.878.peg.2248, g.878.peg.1585, g.878.peg.1534, g.878.peg.3313

Subsystem: Pyrimidine catabolism